EMBL GEMs Campylobacter corcagiensis CIT 045: Methionine Metabolism
Organism: Campylobacter corcagiensis CIT 045
16 reactions and 7 genes.
The model file names no subsystems; reactions are grouped by the subsystem or pathway that their identifiers have in BiGG, VMH, KEGG or MetaCyc, so a group may be only a fragment of its pathway.

- S-Adenosyl-L-homocysteine + H2O ⇌ Adenosine + L-Homocysteine in the cytosol. Adenosylhomocysteinase (EC 3.3.1.1), no gene assigned.
- 5-Methyltetrahydrofolate + L-Homocysteine → H+ + L-Methionine + 5,6,7,8-Tetrahydrofolate in the cytosol. Methionine synthase (EC 2.1.1.13), encoded by WP_025802932.1.
- ATP + H2O + L-Methionine → S-Adenosyl-L-methionine + Phosphate + Diphosphate in the cytosol. Methionine adenosyltransferase (EC 2.5.1.6), encoded by WP_025803792.1.
- Hydrogen peroxide + L-Methionine → H2O + L-Methionine Sulfoxide in the cytosol. Methionine oxidation (spontaneous), spontaneous (no gene).
- L-Methionine Sulfoxide + Reduced thioredoxin → H2O + L-Methionine + Oxidized thioredoxin in the cytosol. L-methionine-S-oxide reductase (EC 1.8.4.14), encoded by WP_025802074.1.
- Hydrogen peroxide + L-Methionine → H2O + L-methionine-R-sulfoxide in the cytosol. Methionine oxidation 2 (spontaneous), spontaneous (no gene).
- L-methionine-R-sulfoxide + Reduced thioredoxin → H2O + L-Methionine + Oxidized thioredoxin in the cytosol. L-methionine-R-sulfoxide reductase (EC 1.8.4.14), encoded by WP_025802074.1.
- S-Adenosyl-L-homocysteine + H2O → Adenine + S-Ribosyl-L-homocysteine in the cytosol. S-adenosylhomocysteine nucleosidase (EC 3.2.2.9), encoded by WP_025802882.1.
- S-Ribosyl-L-homocysteine → 4,5-dihydroxy-2,3-pentanedione + L-Homocysteine in the cytosol. S-ribosylhomocysteine cleavage enzyme (EC 4.4.1.21), encoded by WP_025802600.1.
- 4,5-dihydroxy-2,3-pentanedione → H2O + 4-hydroxy-5-methyl-3(2H)-furanone in the cytosol. 4,5-dihydroxy-2,3-pentanedione cyclization (spontaneous), spontaneous (no gene).
- Acetyl-CoA + L-Homoserine ⇌ CoA + O Acetyl L homoserine in the cytosol. Homoserine O trans acetylase (EC 2.3.1.31), encoded by WP_025803041.1 or WP_025803923.1.
- Hydrogen sulfide + O Acetyl L homoserine → Acetate + H+ + L-Homocysteine in the cytosol. O acetylhomoserine  thiol  lyase (EC 2.5.1.49), encoded by WP_025803923.1.
- L-Homoserine + Succinyl-CoA → CoA + O-Succinyl-L-homoserine in the cytosol. Homoserine O-succinyltransferase (EC 2.3.1.46), no gene assigned.
- L-Cysteine + O-Succinyl-L-homoserine → L-Cystathionine + H+ + Succinate in the cytosol. O-succinylhomoserine lyase (L-cysteine) (EC 2.5.1.48), encoded by WP_025803923.1.
- L-Cystathionine + H2O → L-Homocysteine + Ammonium + Pyruvate in the cytosol. Cystathionine b-lyase (EC 4.4.1.8), encoded by WP_025803923.1.
- Hydrogen sulfide + O-Succinyl-L-homoserine → H+ + L-Homocysteine + Succinate in the cytosol. O-succinylhomoserine lyase (H2S) (EC 2.5.1.48), encoded by WP_025803923.1.